beta-Alanine metabolism - Drosophila navojoa
KEGG pathway dnv00410
Organism: Drosophila navojoa (Eukaryotes > Animals > Insects > Diptera)
Derived from the reference map by orthology, which does not show that the pathway is active here.
Class: Metabolism > Metabolism of other amino acids

Malonate semialdehyde pathway, propanoyl-CoA => acetyl-CoA (module M00013, complete in this genome):
1. Propanoyl-CoA <=> Propenoyl-CoA. Electron-transferring flavoprotein + Propanoyl-CoA <=> Reduced electron-transferring flavoprotein + Propenoyl-CoA (R04432, EC 1.3.8.1). Catalysed by butyryl-CoA dehydrogenase: Arc42 (108657426), 108660118. Alternatively: Propanoyl-CoA + Oxygen <=> Propenoyl-CoA + Hydrogen peroxide (R12356, EC 1.3.3.6). Catalysed by acyl-CoA oxidase: Acox57D-d (108654923), Acox57D-p (108654924), 108654925, ACOX1 (108654890), Acox3 (115562872), 115565067, 115563758.
2. Propenoyl-CoA <=> 3-Hydroxypropionyl-CoA. 3-Hydroxypropionyl-CoA <=> Propenoyl-CoA + H2O (R03045, EC 4.2.1.17). Catalysed by enoyl-CoA hydratase: Echs1 (108652848); enoyl-CoA hydratase / long-chain 3-hydroxyacyl-CoA dehydrogenase: Mtpalpha (108649592).
3. 3-Hydroxypropionyl-CoA <=> 3-Hydroxypropanoate. 3-Hydroxypropanoate + CoA <=> 3-Hydroxypropionyl-CoA + H2O (R03158, EC 3.1.2.4). Catalysed by 3-hydroxyisobutyryl-CoA hydrolase: Hibch (108659501).
4. 3-Hydroxypropanoate <=> 3-Oxopropanoate. 3-Hydroxypropanoate + NAD+ <=> 3-Oxopropanoate + NADH + H+ (R01608, EC 1.1.1.59). Catalysed by 3-hydroxyisobutyrate/3-hydroxypropionate dehydrogenase: 108655096.
5. 3-Oxopropanoate => Acetyl-CoA. 3-Oxopropanoate + CoA + NAD+ <=> Acetyl-CoA + CO2 + NADH + H+ (R00705, EC 1.2.1.18, 1.2.1.27). Catalysed by malonate-semialdehyde dehydrogenase (acetylating) / methylmalonate-semialdehyde dehydrogenase: 115564585. Alternatively: 3-Oxopropanoate + CoA + NADP+ <=> Acetyl-CoA + CO2 + NADPH + H+ (R00706, EC 1.2.1.18). Catalysed by malonate-semialdehyde dehydrogenase (acetylating) / methylmalonate-semialdehyde dehydrogenase: 115564585.

Pyrimidine degradation, uracil => beta-alanine, thymine => 3-aminoisobutanoate (module M00046, complete in this genome):
1. Uracil <=> 5,6-Dihydrouracil. 5,6-Dihydrouracil + NADP+ <=> Uracil + NADPH + H+ (R00978, EC 1.3.1.2). Catalysed by dihydropyrimidine dehydrogenase (NADP+): su(r) (108656597).
2. 5,6-Dihydrouracil <=> 3-Ureidopropionate. 5,6-Dihydrouracil + H2O <=> 3-Ureidopropionate (R02269, EC 3.5.2.2). Catalysed by dihydropyrimidinase: 108658210, 108652793, 108659044.
3. 3-Ureidopropionate <=> beta-Alanine. 3-Ureidopropionate + H2O <=> beta-Alanine + CO2 + Ammonia (R00905, EC 3.5.1.6). Catalysed by beta-ureidopropionase: pyd3 (108655008).
4. New starting compound: Thymine => (R)-5,6-Dihydrothymine. (R)-5,6-Dihydrothymine + NADP+ <=> Thymine + NADPH + H+ (R01415, EC 1.3.1.2). Catalysed by dihydropyrimidine dehydrogenase (NADP+): su(r).
5. (R)-5,6-Dihydrothymine => (R)-3-Ureidoisobutyrate. (R)-5,6-Dihydrothymine + H2O <=> (R)-3-Ureidoisobutyrate (R03055, EC 3.5.2.2). Catalysed by dihydropyrimidinase: 108658210, 108652793, 108659044.
6. (R)-3-Ureidoisobutyrate => (R)-3-Amino-2-methylpropanoate. (R)-3-Ureidoisobutyrate + H2O <=> (R)-3-Amino-2-methylpropanoate + CO2 + Ammonia (R04666, EC 3.5.1.6). Catalysed by beta-ureidopropionase: pyd3.

Further reactions:
* beta-Alanine <=> 3-Oxopropanoate. beta-Alanine + 2-Oxoglutarate <=> 3-Oxopropanoate + L-Glutamate (R00908, EC 2.6.1.19). Catalysed by 4-aminobutyrate aminotransferase / (S)-3-amino-2-methylpropionate transaminase: Gabat (108657784).
* Carnosine => beta-Alanine + L-Histidine. Carnosine + H2O <=> beta-Alanine + L-Histidine (R01166, EC 3.4.13.18). Catalysed by cytosolic nonspecific dipeptidase: 108658188, 108649470, Cndp2 (108653630), 115562763.
* L-Aspartate => beta-Alanine. L-Aspartate <=> beta-Alanine + CO2 (R00489, EC 4.1.1.11, 4.1.1.15). Catalysed by glutamate decarboxylase: Gad1 (108651400); sulfinoalanine decarboxylase / aspartate 1-decarboxylase: b (108649537), 108651680.
* Spermine => Spermidine + 3-Aminopropanal. Spermine + Oxygen + H2O <=> Spermidine + 3-Aminopropanal + Hydrogen peroxide (R09076, EC 1.5.3.16). Catalysed by spermine oxidase: 108650421, 108650425, 108659011, 108654109, 108654110.
* 3-Aminopropanal => beta-Alanine. 3-Aminopropanal + NAD+ + H2O <=> beta-Alanine + NADH + H+ (R00904, EC 1.2.1.3). Catalysed by aldehyde dehydrogenase (NAD+): 108654435, Aldh (115563537), 115563097; aldehyde dehydrogenase family 7 member A1: Aldh7A1 (108651977).
* 4-Aminobutyraldehyde => 4-Aminobutanoate. 4-Aminobutyraldehyde + NAD+ + H2O <=> 4-Aminobutanoate + NADH + H+ (R02549, EC 1.2.1.3). Catalysed by aldehyde dehydrogenase (NAD+): 108654435, Aldh, 115563097; aldehyde dehydrogenase family 7 member A1: Aldh7A1.

Compounds on the reference map, across all species:
Acetyl-CoA; L-Aspartate; Malonyl-CoA; beta-Alanine; Propanoyl-CoA; Uracil; L-Histidine; 3-Oxopropanoate; Spermidine; 4-Aminobutanoate; Malonate; Carnosine; 5,6-Dihydrouracil; 4-Aminobutyraldehyde; Spermine; Propynoate; Pantothenate; Propenoyl-CoA; 1,3-Diaminopropane; 3-Hydroxypropanoate; N-Acetyl-beta-alanine; beta-Alanyl-N(pi)-methyl-L-histidine; beta-Alanyl-CoA; 3-Ureidopropionate; D-4'-Phosphopantothenate; Quinolinate; beta-Alanyl-L-arginine; beta-Alanyl-L-lysine; 3-Aminopropanal; 3-Hydroxypropionyl-CoA; beta-Nitropropanoate; 3-Aminopropiononitrile

Modules complete in this genome:
* Pyrimidine degradation, uracil => beta-alanine, thymine => 3-aminoisobutanoate (M00046)
* Malonate semialdehyde pathway, propanoyl-CoA => acetyl-CoA (M00013)

Related pathways:
* Fatty acid biosynthesis; Pyrimidine metabolism; Alanine, aspartate and glutamate metabolism; Arginine and proline metabolism; Propanoate metabolism; Pantothenate and CoA biosynthesis
